One subsystem of Gut microbiome atlas model msp_0632, a genome-scale metabolic model of unclassified Ruminococcaceae (metagenomic species pangenome msp_0632): 7 reactions.
The model file names no subsystems; reactions are grouped by the subsystem or pathway that their identifiers have in BiGG, VMH, KEGG or MetaCyc, so a group may be only a fragment of its pathway.

reaction | equation | compartment | EC | gene rule | PMID
3-Deoxy-D-manno-octulosonate-8-phosphate 8-phosphohydrolase | H2O + 3-Deoxy-D-manno-octulosonate8-phosphate -> Phosphate + H+ + KDO | cytosol | 3.1.3.45 | - | -
3-deoxy-D-manno-octulosonic acid transferase | CMP-KDO + Lipid IV(A) <-> CMP + KDO-lipid IV(A) | cytosol | 2.-.-.- | - | -
3-deoxy-D-manno-octulosonic acid transferase | CMP-KDO + KDO-lipid IV(A) <-> CMP + kdo2-lipid iva | cytosol | 2.-.-.- | - | -
D-glycero-D-manno-hepose 1-phosphate adenyltransferase | ATP + D-Glycero-D-manno-heptose1-phosphate <-> PPi + ADP-D-glycero-D-manno-heptose | cytosol | 2.7.-.-, 2.7.7.- | - | -
sedoheptulose 7-phosphate isomerase | Sedoheptulose7-phosphate <-> D-Glycero-D-manno-heptose7-phosphate | cytosol | 5.-.-.- | - | -
D-glycero-D-manno-heptose 7-phosphate kinase | ATP + D-Glycero-D-manno-heptose7-phosphate -> ADP + D-Glycero-D-manno-heptose1-7-bisphosphate | cytosol | 2.7.-.-, 2.7.1.- | - | -
(R)-3-Hydroxytetradecanoly-[acyl-carrier-protein]:UDP-N-acetyl- | UDP-N-acetylglucosamine + HMA -> UDP-3-O-(beta-hydroxymyristoyl)-N-acetylglucosamine + ACP | cytosol | 2.3.1.129 | - | -

Subsystem: Lipopolysaccharide biosynthesis